# Roseimaritima ulvae UC8

Carbohydrate-active enzymes of this genome, by CAZy family (locus or protein name [GenBank protein]).
Taxonomy ID: 980254
Lineage: cellular organisms; Bacteria; Pseudomonadati; PVC group; Planctomycetota; Planctomycetia; Pirellulales; Pirellulaceae; Roseimaritima
Glycoside Hydrolases (GH) in 44 proteins; GlycosylTransferases (GT) in 79 proteins; Polysaccharide Lyases (PL) in 4 proteins; Carbohydrate Esterases (CE) in 11 proteins; Carbohydrate-Binding Modules (CBM) in 19 proteins

GH2
  UC8_02960 (CbgA) [QEG38339.1]
GH5
  UC8_40850 [QEG42055.1]
GH10
  UC8_17740 [QEG39776.1]
GH13
  UC8_34110 (Trez_1) [QEG41390.1]
  UC8_59080 (AmS) [QEG43851.1]
  UC8_44790 (GtfA) [QEG42440.1]
GH15
  UC8_32710 [QEG41252.1]
GH16
  UC8_06710 (GlcA) [QEG38713.1]
GH28
  UC8_56050 (PehX) [QEG43554.1]
GH29
  UC8_12170 [QEG39256.1]
GH33
  UC8_28940 [QEG40876.1]
  UC8_18690 [QEG39870.1]
  UC8_29150 (Neda_1) [QEG40897.1]
  UC8_40020 (Neda_2) [QEG41973.1]
GH36
  UC8_10650 [QEG39104.1]
GH57
  UC8_07770 (AmyA) [QEG38819.1]
GH62
  UC8_38630 (XynC) [QEG41835.1]
GH77
  UC8_47290 (MalQ) [QEG42687.1]
GH86
  UC8_28080 [QEG40790.1]
GH97
  UC8_00330 [QEG38080.1]
GH117
  UC8_28100 [QEG40792.1]
  UC8_51700 [QEG43126.1]
GH130
  UC8_02280 [QEG38272.1]
GH141
  UC8_37290 [QEG41703.1]
  UC8_51680 [QEG43124.1]
GH165
  UC8_00310 [QEG38078.1]
GH177
  UC8_09070 (Iolg_6) [QEG38947.1]
  UC8_22460 (Iolg_10) [QEG40239.1]
  UC8_41690 (Pht4) [QEG42136.1]
GH186
  UC8_40030 (MdoG) [QEG41974.1]
GHnc
  UC8_10260 [QEG39065.1]
  UC8_16660 [QEG39670.1]
  UC8_10370 [QEG39076.1]
  UC8_46360 [QEG42594.1]
  UC8_36620 [QEG41636.1]
  UC8_38760 [QEG41848.1]
  UC8_17130 [QEG39715.1]
GT1
  UC8_00670 [QEG38114.1]
GT2
  UC8_28790 (Icaa_1) [QEG40861.1]
  UC8_21170 (CrtQ) [QEG40112.1]
  UC8_09690 (EpsH) (fragment) [QEG39008.1]
  UC8_09400 [QEG38979.1]
  UC8_23850 [QEG40375.1]
  UC8_26280 [QEG40612.1]
  UC8_02860 (Arnc_1) [QEG38329.1]
  UC8_06270 (Glft1) [QEG38669.1]
  UC8_06170 (Epsj_1) [QEG38659.1]
  UC8_28770 [QEG40859.1]
  UC8_58560 [QEG43800.1]
  UC8_45320 [QEG42493.1]
  UC8_45330 [QEG42494.1]
  UC8_42700 (Gpgs_1) [QEG42236.1]
  UC8_40050 (OpgH) [QEG41976.1]
  UC8_40350 (Arnc_2) (fragment) [QEG42006.1]
  UC8_39280 (Icaa_2) [QEG41900.1]
  UC8_45350 (WfgD) [QEG42496.1]
  UC8_50950 [QEG43052.1]
  UC8_45340 (Epsj_2) [QEG42495.1]
GT4
  UC8_06240 (Epsd_1) [QEG38666.1]
  UC8_22430 [QEG40236.1]
  UC8_12100 [QEG39249.1]
  UC8_06280 [QEG38670.1]
  UC8_31010 (Epsf_5) [QEG41083.1]
  UC8_09380 (TuaC) [QEG38977.1]
  UC8_06180 (Pimb_3) [QEG38660.1]
  UC8_06260 (Kane_1) [QEG38668.1]
  UC8_06140 (Pimb_2) (fragment) [QEG38656.1]
  UC8_33880 (PglJ) [QEG41368.1]
  UC8_05990 (PglA) [QEG38641.1]
  UC8_21510 (Pglh_1) [QEG40145.1]
  UC8_09320 (Kane_2) [QEG38971.1]
  UC8_33800 (GumH) [QEG41360.1]
  UC8_22820 (CotsA) (fragment) [QEG40275.1]
  UC8_05720 (Pimb_1) [QEG38615.1]
  UC8_20230 (Pimb_4) [QEG40019.1]
  UC8_39760 [QEG41948.1]
  UC8_39290 (Kane_3) [QEG41901.1]
  UC8_50090 (KanF) [QEG42966.1]
  UC8_45480 [QEG42509.1]
  UC8_56110 (Glga_2) [QEG43560.1]
  UC8_45380 (Mfpsa_1) [QEG42499.1]
  UC8_50220 (MgtA) [QEG42979.1]
  UC8_45360 (Epsd_3) [QEG42497.1]
  UC8_45520 (Kane_5) [QEG42513.1]
  UC8_45410 [QEG42502.1]
  UC8_59090 (Mfpsa_2) [QEG43852.1]
  UC8_45140 (Epsd_2) [QEG42475.1]
  UC8_50290 (Msha_2) [QEG42986.1]
  UC8_44150 [QEG42380.1]
  UC8_45130 [QEG42474.1]
  UC8_52560 (Msha_3) [QEG43210.1]
  UC8_41450 (Pglh_2) [QEG42113.1]
  UC8_45310 (Kane_4) [QEG42492.1]
  UC8_38860 (Pimb_5) [QEG41858.1]
  UC8_45400 (Pimb_6) [QEG42501.1]
GT5
  UC8_07790 (Glga_1) [QEG38821.1]
GT9
  UC8_37920 (RfaQ) [QEG41766.1]
GT19
  UC8_07280 [QEG38770.1]
GT26
  UC8_22450 (Taga_2) [QEG40238.1]
  UC8_05080 (Taga_1) [QEG38551.1]
GT30
  UC8_37520 (WaaA) [QEG41726.1]
GT35
  UC8_51990 (GlgP) [QEG43154.1]
  UC8_47300 (MalP) [QEG42688.1]
GT41
  UC8_02840 [QEG38327.1]
GT73
  UC8_22800 [QEG40273.1]
GT81
  UC8_44800 (Gpgs_2) [QEG42441.1]
GT121
  UC8_09420 [QEG38981.1]
  UC8_49140 (fragment) [QEG42872.1]
  UC8_39270 [QEG41899.1]
GT132
  UC8_50300 (fragment) [QEG42987.1]
GTnc
  UC8_33870 [QEG41367.1]
  UC8_06220 [QEG38664.1]
  UC8_06160 (fragment) [QEG38658.1]
  UC8_22830 [QEG40276.1]
  UC8_24300 (Msha_1) (fragment) [QEG40418.1]
  UC8_11060 [QEG39145.1]
PL10
  UC8_15240 [QEG39529.1]
  UC8_12900 [QEG39325.1]
PL14
  UC8_00720 [QEG38119.1]
PL43
  UC8_29280 [QEG40910.1]
CE9
  UC8_54280 (NagA) (fragment) [QEG43380.1]
CE11
  UC8_35740 (LpxC) [QEG41550.1]
CE14
  UC8_35880 (MshB) [QEG41564.1]
CE15
  UC8_30750 [QEG41057.1]
  UC8_58750 [QEG43818.1]
CE19
  UC8_07850 [QEG38827.1]
CE20
  UC8_03480 [QEG38391.1]
  UC8_16470 [QEG39651.1]
  UC8_10920 [QEG39131.1]
  UC8_14320 [QEG39437.1]
CEnc
  UC8_36870 [QEG41661.1]
CBM6
  UC8_25970 (Gdhb_2) [QEG40582.1]
CBM22
  UC8_55210 [QEG43471.1]
CBM32
  UC8_05250 (Atsa_9) [QEG38568.1]
  UC8_11430 [QEG39182.1]
  UC8_47260 [QEG42684.1]
CBM38+GH32
  UC8_54130 (SacC) [QEG43366.1]
CBM47
  UC8_26220 [QEG40606.1]
  UC8_08040 [QEG38846.1]
CBM48+GH13
  UC8_26830 (Glgx_1) [QEG40666.1]
  UC8_30930 (Glgb_1) [QEG41075.1]
  UC8_46070 (Trez_2) (fragment) [QEG42567.1]
  UC8_51970 (Glgx_3) [QEG43152.1]
  UC8_43380 (Glgx_2) [QEG42304.1]
  UC8_39120 (Glgb_2) [QEG41884.1]
CBM51
  UC8_36560 [QEG41630.1]
CBM57
  UC8_00930 [QEG38140.1]
CBM60+CBM60
  UC8_18050 [QEG39806.1]
CBM60+CBM60+CBM60
  UC8_48690 (Ylii_2) [QEG42827.1]
CBMnc
  UC8_51340 [QEG43090.1]